GA12 biosynthesis

Organism: Brassica rapa ssp. Pekinensis
Source: ChinesecabbageCyc enzyme list, placed on PMN pathways by enzyme name (computationally predicted pathway/genome database)

Identifier: PWY-5034
Synonyms: gibberellin A12 biosynthesis
Pathway class: Gibberellin and Gibberellin Precursor Biosynthesis
Part of: superpathway of gibberellin GA12 biosynthesis
Linked pathways: gibberellin A12 -> gibberellin biosynthesis I (non C-3, non C-13 hydroxylation) -> gibberellin biosynthesis II (early C-3 hydroxylation) -> gibberellin biosynthesis III (early C-13 hydroxylation); ent-kaurene -> ent-kaurene biosynthesis I
Evidence in the reference record: experimental
References: PMID 12805613

Summary (from the reference record of this pathway):
General information: The conversion of ent-kaurene into GA12 is the second step in the gibberellin biosynthesis pathway. In higher plants, this process occurs in the endoplasmic reticulum. This conversion requires six oxidation steps performed by two multifunctional enzymes: ent-kaurene oxidase, a membrane-associated cytochrome P450 monooxygenase and ent-kaurenoic acid oxidase another P450. The former catalyzes the sequential oxidation of the C-19 methyl group of ent-kaurene via the alcohol and the aldehyde to the carboxylic acid ent-kaurenoic acid; the latter catalyzes the triple oxidation of ent-kaurenoic acid first on C-7, then on C-6 (this step involves the contraction of ring B from six C atoms to five, thereby transforming the ent-kaurane carbon skeleton to the ent-gibberellane structure) and C-7 again to form GA12. GA12 is a branch point gibberellin in higher plants, further undergoing various oxidations and cyclizations to form the whole spectrum of gibberellins.

Reaction steps:
1. H+ + ent-kaurene + dioxygen + NADPH => H2O + NADP+ + ent-kaurenol (EC 1.14.13.78; 1.14.13.78-RXN)
   no enzyme is linked to this step in the database
2. ent-kaurenol + NADPH + H+ + dioxygen => ent-kaurenal + NADP+ + 2 H2O (EC 1.14.13.78; RXN-5242)
   no enzyme is linked to this step in the database
3. ent-kaurenal + NADPH + dioxygen => ent-kaur-16-en-19-oate + NADP+ + H2O (EC 1.14.13.78; RXN-7580)
   enzyme: ent-kaur-16-en-19-al oxidase, encoded by BRAA06G034310.3.5C
4. H+ + ent-kaur-16-en-19-oate + dioxygen + NADPH => ent-7α-hydroxykaur-16-en-19-oate + H2O + NADP+ (EC 1.14.13.79; 1.14.13.79-RXN)
   no enzyme is linked to this step in the database
5. ent-7α-hydroxykaur-16-en-19-oate + NADPH + H+ + dioxygen => gibberellin A12-aldehyde + NADP+ + 2 H2O (EC 1.14.13.79; RXN1F-160)
   no enzyme is linked to this step in the database
6. gibberellin A12-aldehyde + NADPH + dioxygen => gibberellin A12 + NADP+ + H2O (EC 1.14.13.79; RXN1F-161)
   no enzyme is linked to this step in the database

Genes (1): BRAA06G034310.3.5C
